Photobacterium_phosphoreum_S19_bc15_testmultiplegenomes (TheMEMOLab/SalmonMicrobialGenomeAtlas_SMGA): molybdenum cofactor biosynthesis
Organism: Photobacterium phosphoreum
6 reactions and 7 genes.
The model file names no subsystems; reactions are grouped by the subsystem or pathway that their identifiers have in BiGG, VMH, KEGG or MetaCyc, so a group may be only a fragment of its pathway.

1. ATP molybdopterin adenylyltransferase, EC 2.7.7.75
   ATP + M02488 <-> Diphosphate + 5'-O-{[({[(5aR,8R,9aR)-2-amino-4-oxo-6-sulfanyl-7-sulfido-3,5,5a,8,9a,10-hexahydro-4H-pyrano[3,2-g]pteridin-8-yl]methoxy}phosphinato)oxy]phosphinato}adenosine  (cytosol)
   Genes: Photobacterium_phosphoreum_S19_bc15__testmultiplegenomes.RAST.CDS.3645

2. adenylyl molybdopterin molybdate molybdate transferase AMP forming, EC 2.10.1.1
   H+ + 5'-O-{[({[(5aR,8R,9aR)-2-amino-4-oxo-6-sulfanyl-7-sulfido-3,5,5a,8,9a,10-hexahydro-4H-pyrano[3,2-g]pteridin-8-yl]methoxy}phosphinato)oxy]phosphinato}adenosine + Molybdate -> H2O + AMP + Mo-molybdopterin  (cytosol)
   Genes: Photobacterium_phosphoreum_S19_bc15__testmultiplegenomes.RAST.CDS.2026 or Photobacterium_phosphoreum_S19_bc15__testmultiplegenomes.RAST.CDS.1982

3. adenylyltransferase and sulfurtransferase MOCS3, EC 2.7.7.80
   Diphosphate + Carboxyadenylated-MPT-synthases -> ATP + cpd27484  (cytosol)
   Genes: Photobacterium_phosphoreum_S19_bc15__testmultiplegenomes.RAST.CDS.2027

4. thiocarboxylated molybdopterin synthase cyclic pyranopterin monophosphate sulfurtransferase, EC 2.8.1.12
   M02488 + 2 cpd27484 -> H2O + 8-amino-2,12,12-trihydroxy-4,4a,5a,6,9,10,11,11a,12,12a-decahydro-[1,3,2]dioxaphosphinino[4',5':5,6]pyrano[3,2-g]pteridine 2-oxide + 2 Thiocarboxylated-MPT-synthases  (cytosol)
   Genes: Photobacterium_phosphoreum_S19_bc15__testmultiplegenomes.RAST.CDS.1276

5. R_rxn45996, EC 4.6.1.17
   H2O + (8S)-3',8-cyclo-7,8-dihydroguanosine 5'-triphosphate <-> Diphosphate + 8-amino-2,12,12-trihydroxy-4,4a,5a,6,9,10,11,11a,12,12a-decahydro-[1,3,2]dioxaphosphinino[4',5':5,6]pyrano[3,2-g]pteridine 2-oxide  (cytosol)
   Genes: Photobacterium_phosphoreum_S19_bc15__testmultiplegenomes.RAST.CDS.1274

6. R_rxn45425, EC 4.1.99.22
   S-Adenosyl-L-methionine + GTP + A(H2) <-> H+ + L-Methionine + 5'-Deoxyadenosine + an oxidized electron carrier + (8S)-3',8-cyclo-7,8-dihydroguanosine 5'-triphosphate  (cytosol)
   Genes: Photobacterium_phosphoreum_S19_bc15__testmultiplegenomes.RAST.CDS.1273

Genes: Photobacterium_phosphoreum_S19_bc15__testmultiplegenomes.RAST.CDS.3645, Photobacterium_phosphoreum_S19_bc15__testmultiplegenomes.RAST.CDS.2026, Photobacterium_phosphoreum_S19_bc15__testmultiplegenomes.RAST.CDS.1982, Photobacterium_phosphoreum_S19_bc15__testmultiplegenomes.RAST.CDS.2027, Photobacterium_phosphoreum_S19_bc15__testmultiplegenomes.RAST.CDS.1276, Photobacterium_phosphoreum_S19_bc15__testmultiplegenomes.RAST.CDS.1273, Photobacterium_phosphoreum_S19_bc15__testmultiplegenomes.RAST.CDS.1274